Pathway: Protein processing in endoplasmic reticulum - Schizophyllum commune
KEGG pathway scm04141
Organism: Schizophyllum commune (Eukaryotes > Fungi > Basidiomycetes > Agaricomycetes)
The steps and any description are KEGG's general ones. This genome's genes are matched to them by orthology.
Class: Genetic Information Processing > Folding, sorting and degradation

The endoplasmic reticulum (ER) is a subcellular organelle where proteins are folded with the help of lumenal chaperones. Newly synthesized peptides enter the ER via the sec61 pore and are glycosylated. Correctly folded proteins are packaged into transport vesicles that shuttle them to the Golgi complex. Misfolded proteins are retained within the ER lumen in complex with molecular chaperones. Proteins that are terminally misfolded bind to BiP and are directed toward degradation through the proteasome in a process called ER-associated degradation (ERAD). Accumulation of misfolded proteins in the ER causes ER stress and activates a signaling pathway called the unfolded protein response (UPR). In certain severe situations, however, the protective mechanisms activated by the UPR are not sufficient to restore normal ER function and cells die by apoptosis.

Interactions and regulation (reference wiring, genes placed by orthology):
Key: -> activation, -| inhibition, => induced expression, =| repressed expression, --- binding, -+- dissociation, ..> indirect effect, -/- lost interaction, ... state change.
SCHCODRAFT_02630071/SCHCODRAFT_02636940 --- SCHCODRAFT_02640498/SCHCODRAFT_02705774; SCHCODRAFT_02605606
SCHCODRAFT_02501209 -> SCHCODRAFT_02605606
SCHCODRAFT_02508435 -> SCHCODRAFT_02622153 group (SCHCODRAFT_02622153, SCHCODRAFT_02542878, SCHCODRAFT_02615680, SCHCODRAFT_02645968)
SCHCODRAFT_02639127 --- SCHCODRAFT_02626064/SCHCODRAFT_02642130/SCHCODRAFT_02696647
SCHCODRAFT_02619914/SCHCODRAFT_02749660 --- SCHCODRAFT_02620059
SCHCODRAFT_02565421 --- SCHCODRAFT_02620059; SCHCODRAFT_02607487

Genes:
SCHCODRAFT_02626064 (SCHCO_02626064): SecY protein [K10956]
SCHCODRAFT_02642130 (SCHCO_02642130): Pre protein translocase Sec Sec61-beta subunit [K09481]
SCHCODRAFT_02696647 (SCHCO_02696647): protein translocase SEC6 [K07342]
SCHCODRAFT_02752706 (SCHCO_02752706): translocation protein [K12275]
SCHCODRAFT_02624702 (SCHCO_02624702): DnaJ-domain-containing protein [K09540]
SCHCODRAFT_02621436 (SCHCO_02621436): Ribophorin I [K12666]
SCHCODRAFT_02640673 (SCHCO_02640673): uncharacterized protein [K12667]
SCHCODRAFT_02624379 (SCHCO_02624379): defender against death DAD protein [K12668]
SCHCODRAFT_02605307 (SCHCO_02605307): uncharacterized protein [K12669]
SCHCODRAFT_02604417 (SCHCO_02604417): Dolichyl-diphosphooligosaccharide-protein glycosyltransferase 48kDa subunit [K12670]
SCHCODRAFT_02620280 (SCHCO_02620280): glycosyltransferase family 66 protein [K07151; EC 2.4.99.18]
SCHCODRAFT_02525329 (SCHCO_02525329): glycoside hydrolase family 63 protein [K01228; EC 3.2.1.106]
SCHCODRAFT_02615250 (SCHCO_02615250): heat shock protein 70 [K09490; EC 5.6.1.10]
SCHCODRAFT_02744792 (SCHCO_02744792): TPR-like protein [K09523]
SCHCODRAFT_02643055 (SCHCO_02643055): DnaJ-domain-containing protein [K14002]
SCHCODRAFT_02498126 (SCHCO_02498126): heat shock protein Hsp90 [K09487]
SCHCODRAFT_02630789 (SCHCO_02630789): glycoside hydrolase family 31 protein [K05546; EC 3.2.1.207]
SCHCODRAFT_02624593 (SCHCO_02624593): uncharacterized protein [K08288]
SCHCODRAFT_02613191 (SCHCO_02613191): Calreticulin-domain-containing protein [K08054]
SCHCODRAFT_02088105 (SCHCO_02088105): glycoside hydrolase family 47 protein [K01230; EC 3.2.1.113]
SCHCODRAFT_02617546 (SCHCO_02617546): glycoside hydrolase family 47 protein [K01230; EC 3.2.1.113]
SCHCODRAFT_02618895 (SCHCO_02618895): glycoside hydrolase family 47 protein [K01230; EC 3.2.1.113]
SCHCODRAFT_02673672 (SCHCO_02673672): glycoside hydrolase family 47 protein [K01230; EC 3.2.1.113]
SCHCODRAFT_02524481 (SCHCO_02524481): glycoside hydrolase [K23741; EC 3.2.1.209]
SCHCODRAFT_02630903 (SCHCO_02630903): legume-like lectin [K10082]
SCHCODRAFT_02501209 (SCHCO_02501209): WD40 repeat-like protein [K14003]
SCHCODRAFT_02605606 (SCHCO_02605606): ARF/SAR superfamily [K07953; EC 3.6.5.-]
SCHCODRAFT_02630071 (SCHCO_02630071): WD40 repeat-like protein [K14004]
SCHCODRAFT_02636940 (SCHCO_02636940): uncharacterized protein [K14005]
SCHCODRAFT_02640498 (SCHCO_02640498): uncharacterized protein [K14006]
SCHCODRAFT_02705774 (SCHCO_02705774): uncharacterized protein [K14007]
SCHCODRAFT_02516255 (SCHCO_02516255): glycosyltransferase family 24 protein [K11718; EC 2.4.1.-]
SCHCODRAFT_02622819 (SCHCO_02622819): glycoside hydrolase family 47 protein [K10084]
SCHCODRAFT_02622153 (SCHCO_02622153): protein disulfide isomerase [K09580; EC 5.3.4.1]
SCHCODRAFT_02542878 (SCHCO_02542878): disulfide isomerase [K09584; EC 5.3.4.1]
SCHCODRAFT_02615680 (SCHCO_02615680): thioredoxin-like protein [K09584; EC 5.3.4.1]
SCHCODRAFT_02645968 (SCHCO_02645968): thioredoxin-domain-containing protein [K13984; EC 5.3.4.1]
SCHCODRAFT_02508435 (SCHCO_02508435): ERO1-domain-containing protein [K10976; EC 1.8.4.-]
SCHCODRAFT_02606050 (SCHCO_02606050): uncharacterized protein [K10088]
SCHCODRAFT_02639127 (SCHCO_02639127): B-cell receptor-associated 31-like protein [K14009]
SCHCODRAFT_02192579 (SCHCO_02192579): Der1-like protein [K13989]
SCHCODRAFT_02619914 (SCHCO_02619914): uncharacterized protein [K24348]
SCHCODRAFT_02749660 (SCHCO_02749660): SEP-domain-containing protein [K14012]
SCHCODRAFT_02620059 (SCHCO_02620059): AAA ATPase [K13525]
SCHCODRAFT_02565421 (SCHCO_02565421): polyubiquitin-tagged protein recognition complex, Npl4 component [K14015]
SCHCODRAFT_02607487 (SCHCO_02607487): UFD1-domain-containing protein [K14016]
SCHCODRAFT_02605924 (SCHCO_02605924): heat shock protein HSS1 [K03283]
SCHCODRAFT_02606458 (SCHCO_02606458): heat shock protein 70 [K03283]
SCHCODRAFT_02753740 (SCHCO_02753740): actin-like ATPase domain-containing protein [K03283]
SCHCODRAFT_02606778 (SCHCO_02606778): uncharacterized protein [K09503]
SCHCODRAFT_02612066 (SCHCO_02612066): DnaJ-domain-containing protein [K09503]
SCHCODRAFT_02619374 (SCHCO_02619374): DnaJ-domain-containing protein [K09518]
SCHCODRAFT_02606250 (SCHCO_02606250): heat-shock protein 90 [K04079]
SCHCODRAFT_02631142 (SCHCO_02631142): Fes1-domain-containing protein [K09562]
SCHCODRAFT_02579844 (SCHCO_02579844): HSP20-like chaperone [K13993]
SCHCODRAFT_02595616 (SCHCO_02595616): HSP20-like chaperone [K13993]
SCHCODRAFT_02607237 (SCHCO_02607237): HSP20-like chaperone [K13993]
SCHCODRAFT_02627376 (SCHCO_02627376): HSP20-like chaperone [K13993]
SCHCODRAFT_02627543 (SCHCO_02627543): HSP20-like chaperone [K13993]
SCHCODRAFT_02674431 (SCHCO_02674431): HSP20-like chaperone [K13993]
SCHCODRAFT_02605607 (SCHCO_02605607): OTU-domain-containing protein [K13719; EC 3.1.2.-]
SCHCODRAFT_02608060 (SCHCO_02608060): PFU-domain-containing protein [K14018]
SCHCODRAFT_01156828 (SCHCO_01156828): UV excision repair protein Rad23 [K10839]
SCHCODRAFT_02604298 (SCHCO_02604298): uncharacterized protein [K04523]
SCHCODRAFT_02622839 (SCHCO_02622839): Josephin-domain-containing protein [K11863; EC 3.4.22.-]
SCHCODRAFT_02493509 (SCHCO_02493509): uncharacterized protein [K10597; EC 2.3.2.27]
SCHCODRAFT_02568958 (SCHCO_02568958): uncharacterized protein [K03237]
SCHCODRAFT_01282528 (SCHCO_01282528): uncharacterized protein [K10661; EC 2.3.2.27]
SCHCODRAFT_01037574 (SCHCO_01037574): UBC-like protein [K10578; EC 2.3.2.23]
SCHCODRAFT_02617420 (SCHCO_02617420): UBC-like protein [K04554; EC 2.3.2.23]
SCHCODRAFT_01039360 (SCHCO_01039360): ubiquitin-conjugating enzyme [K10575; EC 2.3.2.23]
SCHCODRAFT_02638639 (SCHCO_02638639): ubiquitin-conjugating enzyme [K04555; EC 2.3.2.23]
SCHCODRAFT_02643865 (SCHCO_02643865): uncharacterized protein [K14022]
SCHCODRAFT_02375157 (SCHCO_02375157): uncharacterized protein [K10601; EC 2.3.2.27]
SCHCODRAFT_02507555 (SCHCO_02507555): HCP-like protein [K14026]
SCHCODRAFT_02640608 (SCHCO_02640608): ubiquitin-conjugating enzyme E2 [K06689; EC 2.3.2.23]
SCHCODRAFT_02628431 (SCHCO_02628431): RING/U-box [K03868; EC 2.3.2.32]
SCHCODRAFT_02615501 (SCHCO_02615501): Cullin-domain-containing protein [K03347]
SCHCODRAFT_02605535 (SCHCO_02605535): E3 ubiquitin ligase SCF complex, Skp subunit [K03094]
